# Phytohormone action > gibberellin > transport

Organism: Pisum sativum
Source: MapMan bin assignment (PLAZA 5.0)

Phytohormone action > gibberellin > transport > multi-functional transporter (NPF3.1) (1):
Psat2g097640

Identifier: 11.6.4
Parent bin: Phytohormone action > gibberellin
Child terms with annotated genes: Phytohormone action > gibberellin > transport > multi-functional transporter (NPF3.1) (1)
